Clusters of the STRING functional association network
Organism: Fructilactobacillus fructivorans
Each line gives the genes, then the name.

murE, murC, KRN13416.1, KRN13728.1, KRN13729.1, KRN13730.1, sepF, ftsZ, ftsA, divIB, murG, murD, mraY, KRN13738.1, ftsL, rsmH, mraZ, KRN12610.1, KRN12613.1, minC, KRN12615.1, KRN12616.1, KRN12617.1, ddl, KRN12632.1, KRN12634.1, murA, murB, murA-2, murF, KRN12481.1, KRN12489.1 -> Cell division, and Regulation of cell shape
murE, murC, KRN13416.1, KRN13728.1, KRN13729.1, KRN13730.1, sepF, ftsZ, ftsA, divIB, murG, murD, mraY, KRN13738.1, ftsL, rsmH, mraZ, ddl, KRN12632.1, murA, murB, murA-2, murF, KRN12481.1, KRN12489.1 -> Cell division, and D-Alanine metabolism
murE, murC, KRN13416.1, divIB, murG, murD, mraY, KRN13738.1, ddl, KRN12632.1, murA, murB, murA-2, murF, KRN12481.1, KRN12489.1 -> Peptidoglycan synthesis, and Penicillin-binding Protein dimerisation domain
murE, murC, murG, murD, mraY, ddl, murA, murB, murA-2, murF, KRN12481.1 -> Peptidoglycan synthesis
murE, murC, murG, murD, mraY, murF -> Mur ligase family, glutamate ligase domain, and Lipid modification
KRN13416.1, divIB, KRN13738.1, KRN12632.1, KRN12489.1 -> Penicillin-binding Protein dimerisation domain, and Cell cycle protein
KRN13728.1, KRN13729.1, KRN13730.1, sepF, ftsZ, ftsA -> Reproduction, and DivIVA protein
KRN12613.1, minC, KRN12615.1, KRN12616.1, KRN12617.1 -> Cell morphogenesis, and AAA domain
KRN13368.1, KRN13617.1, KRN13058.1, KRN13147.1, KRN13214.1, KRN12442.1 -> Carboxypeptidase activity, and N-acetylmuramoyl-L-alanine amidase activity
KRN13305.1, KRN13403.1, KRN13536.1, recU, KRN13538.1, KRN13539.1, KRN13540.1, KRN13664.1, KRN13665.1, KRN13751.1, KRN13003.1, KRN13004.1, KRN12573.1, ezrA, KRN12380.1, KRN12114.1 -> Mostly uncharacterized, incl. Lipoteichoic acid metabolic process, and DivIVA protein
KRN13403.1, KRN13536.1, recU, KRN13538.1, KRN13539.1, KRN13540.1, KRN13664.1, KRN13665.1, KRN13751.1, ezrA, KRN12380.1 -> Mostly uncharacterized, incl. DivIVA protein, and Transglycosylase
KRN13403.1, KRN13664.1, KRN13665.1, KRN13751.1, ezrA, KRN12380.1 -> Mixed, incl. Thioredoxin-like superfamily, and Septation
KRN13536.1, recU, KRN13538.1, KRN13539.1, KRN13540.1 -> Mixed, incl. DivIVA protein, and Transglycosylase
KRN13701.1, KRN13702.1, KRN13704.1, KRN13705.1, KRN13706.1, KRN13707.1 -> Mixed, incl. Cell cycle protein, and Lon protease (S16) C-terminal proteolytic domain
KRN13509.1, KRN13510.1, KRN13515.1, smc, KRN13518.1, KRN13550.1, KRN13551.1, KRN13552.1, KRN13553.1, KRN13554.1, der, cmk, KRN13584.1, KRN13586.1, KRN13587.1, KRN13588.1, KRN13589.1, KRN13590.1, KRN13591.1, xerD, KRN13593.1, KRN12349.1 -> Mixed, incl. Chromosome segregation, and Alditol metabolic process
KRN13515.1, smc, der, cmk, KRN13584.1, KRN13586.1, KRN13587.1, KRN13588.1, KRN13589.1, KRN13590.1, KRN13591.1, xerD, KRN13593.1 -> Mixed, incl. Chromosome segregation, and Vitamin transport
der, cmk, KRN13584.1, KRN13586.1, KRN13587.1, KRN13588.1 -> Mixed, incl. Vitamin transport, and rRNA pseudouridine synthesis
KRN13518.1, KRN13550.1, KRN13551.1, KRN13552.1, KRN13553.1, KRN13554.1 -> Mixed, incl. Uncharacterised protein, DegV family COG1307, and Cell surface
